Pathway: Cationic antimicrobial peptide (CAMP) resistance - Streptococcus lactarius
KEGG pathway slat01503
Organism: Streptococcus lactarius (Prokaryotes > Bacteria > Bacilli > Streptococcus)
Projected from a reference pathway through KEGG orthologs, so not all of it need apply to this organism.
Class: Human Diseases > Drug resistance: antimicrobial

[Interactions and regulation (reference wiring, genes placed by orthology)]
dltD binds dltB.
dltC binds D-Alanine.

[Genes]
J4854_00010: serine protease [K04771; EC 3.4.21.107]
J4854_07895: peptidylprolyl isomerase [K03767; EC 5.2.1.8]
dltA (J4854_10095): D-alanine--poly(phosphoribitol) ligase subunit DltA [K03367; EC 6.1.1.13]
dltB (J4854_10090): D-alanyl-lipoteichoic acid biosynthesis protein DltB [K03739]
dltC (J4854_10085): D-alanine--poly(phosphoribitol) ligase subunit DltC [K14188; EC 6.1.1.13]
dltD (J4854_10080): D-alanyl-lipoteichoic acid biosynthesis protein DltD [K03740]
